A KEGG organism pathway
Organism: Aeromonas sanarellii (Prokaryotes > Bacteria > other Gammaproteobacteria > Aeromonas)
Derived from the reference map by orthology, which does not show that the pathway is active here.

Reactions
  3-Oxo-OPC8-CoA => OPC6-CoA. OPC6-CoA + Acetyl-CoA <=> CoA + 3-Oxo-OPC8-CoA (R07891, EC 2.3.1.16). Catalysed by acetyl-CoA acyltransferase: fadI (KXJ75_11515), fadA (KXJ75_23920).
  3-Oxo-OPC6-CoA => OPC4-CoA. OPC4-CoA + Acetyl-CoA <=> CoA + 3-Oxo-OPC6-CoA (R07895, EC 2.3.1.16). Catalysed by acetyl-CoA acyltransferase: fadI, fadA.
  3-Oxo-OPC4-CoA => (+)-7-Isojasmonic acid CoA. (+)-7-Isojasmonic acid CoA + Acetyl-CoA <=> CoA + 3-Oxo-OPC4-CoA (R07899, EC 2.3.1.16). Catalysed by acetyl-CoA acyltransferase: fadI, fadA.

The pathway described above: alpha-Linolenic acid metabolism - Aeromonas sanarellii
KEGG pathway asaa00592
Class: Metabolism > Lipid metabolism
